Isopentenyl diphosphate biosynthesis via DXP pathway in Nocardia aurantia

Class: Isoprenoid biosynthesis. Proteins placed by automatic annotation (unreviewed entries).

Sub-pathway: isopentenyl diphosphate from 1-deoxy-D-xylulose 5-phosphate
Step 1 of 6: 1-deoxy-D-xylulose-5-phosphate reductoisomerase (EC 1.1.1.267). Genes: dxr (NRB56_75020, A0A7K0E1C9)
  2-C-methyl-D-erythritol 4-phosphate + NADP(+) = 1-deoxy-D-xylulose 5-phosphate + NADPH + H(+) [RHEA:13717]
Step 2 of 6: 2-C-methyl-D-erythritol 4-phosphate cytidylyltransferase (EC 2.7.7.60). Genes: ispD (NRB56_00710, A0A7K0DFF1)
  2-C-methyl-D-erythritol 4-phosphate + CTP + H(+) = 4-CDP-2-C-methyl-D-erythritol + diphosphate [RHEA:13429]
Step 3 of 6: 4-(cytidine 5'-diphospho)-2-C-methyl-D-erythritol kinase (EC 2.7.1.148). Genes: ispE (NRB56_54540, A0A7K0DVQ1)
  4-CDP-2-C-methyl-D-erythritol + ATP = 4-CDP-2-C-methyl-D-erythritol 2-phosphate + ADP + H(+) [RHEA:18437]
Step 4 of 6: 2-C-methyl-D-erythritol 2,4-cyclodiphosphate synthase (EC 4.6.1.12). Genes: ispF (NRB56_00700, A0A7K0DGV9)
  4-CDP-2-C-methyl-D-erythritol 2-phosphate = 2-C-methyl-D-erythritol 2,4-cyclic diphosphate + CMP [RHEA:23864]
Step 5 of 6: (E)-4-hydroxy-3-methylbut-2-enyl-diphosphate synthase (flavodoxin) (EC 1.17.7.3). Genes: ispG (NRB56_75050, A0A7K0E1D0)
  (2E)-4-hydroxy-3-methylbut-2-enyl diphosphate + oxidized [flavodoxin] + H2O + 2 H(+) = 2-C-methyl-D-erythritol 2,4-cyclic diphosphate + reduced [flavodoxin] [RHEA:43604]
Step 6 of 6: 4-hydroxy-3-methylbut-2-enyl diphosphate reductase (EC 1.17.7.4). Genes: ispH2 (NRB56_41150, A0A7K0DS10)
  dimethylallyl diphosphate + 2 oxidized [2Fe-2S]-[ferredoxin] + H2O = (2E)-4-hydroxy-3-methylbut-2-enyl diphosphate + 2 reduced [2Fe-2S]-[ferredoxin] + 2 H(+) [RHEA:24825]
  isopentenyl diphosphate + 2 oxidized [2Fe-2S]-[ferredoxin] + H2O = (2E)-4-hydroxy-3-methylbut-2-enyl diphosphate + 2 reduced [2Fe-2S]-[ferredoxin] + 2 H(+) [RHEA:24488]
